Pathway: Sulfur relay system - Pseudomonas hefeiensis
KEGG pathway phef04122
Organism: Pseudomonas hefeiensis (Prokaryotes > Bacteria > other Gammaproteobacteria > Pseudomonas)
Derived from the reference map by orthology, which does not show that the pathway is active here.
Class: Genetic Information Processing > Folding, sorting and degradation

Interactions and regulation (reference wiring, genes placed by orthology)
  Key: -> activation, -| inhibition, => induced expression, =| repressed expression, --- binding, -+- dissociation, ..> indirect effect, -/- lost interaction, ... state change.
  PSH57_23645 [iscS] -> rhdA/PSH57_27210 [TST]
  PSH57_23645 [iscS] -> tusA/PSH57_21560 [tusA]
  tusA/PSH57_21560 [tusA] -> tusD
  tusD -> tusC; PSH57_17565 [tusE]
  PSH57_17565 [tusE] -> mnmA (binding/association)
  PSH57_05255 [moaD]/PSH57_13670 [moaD] --- PSH57_24075 [moeB]/PSH57_13665 [moeZR]
  PSH57_05255 [moaD]/PSH57_13670 [moaD] -> moaE
  PSH57_23645 [iscS] -> PSH57_24075 [moeB]/PSH57_13665 [moeZR]
  tusB -> tusC
  PSH57_23645 [iscS] -> thiI

Genes
  PSH57_23645: IscS subfamily cysteine desulfurase [K04487; EC 2.8.1.7]
  rhdA (PSH57_02740): thiosulfate sulfurtransferase [K01011; EC 2.8.1.1, 2.8.1.2]
  PSH57_27210: sulfurtransferase [K01011; EC 2.8.1.1, 2.8.1.2]
  tusA (PSH57_19435): sulfurtransferase TusA [K04085; EC 2.8.1.-]
  PSH57_21560: sulfurtransferase TusA family protein [K04085; EC 2.8.1.-]
  tusB (PSH57_17560): sulfurtransferase complex subunit TusB [K07237]
  tusC (PSH57_17555): sulfurtransferase complex subunit TusC [K07236]
  tusD (PSH57_17550): sulfurtransferase complex subunit TusD [K07235; EC 2.8.1.-]
  [EC:2.8.1.-]
  PSH57_17565: TusE/DsrC/DsvC family sulfur relay protein [K11179; EC 2.8.1.-]
  mnmA (PSH57_17660): tRNA 2-thiouridine(34) synthase MnmA [K00566; EC 2.8.1.13]
  moaE (PSH57_05260): molybdopterin synthase catalytic subunit MoaE [K03635; EC 2.8.1.12]
  PSH57_08105: radical SAM protein [K03639; EC 4.1.99.22]
  moaA (PSH57_13750): GTP 3',8-cyclase MoaA [K03639; EC 4.1.99.22]
  PSH57_05255: MoaD/ThiS family protein [K03636]
  PSH57_13670: MoaD/ThiS family protein [K03636]
  PSH57_24075: molybdopterin-synthase adenylyltransferase MoeB [K21029; EC 2.7.7.80]
  PSH57_13665: HesA/MoeB/ThiF family protein [K21147; EC 2.7.7.80, 2.7.7.-, 2.8.1.11, 2.8.1.-]
  moaC (PSH57_05250): cyclic pyranopterin monophosphate synthase MoaC [K03637; EC 4.6.1.17]
  moaB (PSH57_13630): molybdenum cofactor biosynthesis protein [K03638; EC 2.7.7.75]
  moaB (PSH57_19945): molybdenum cofactor biosynthesis protein [K03638; EC 2.7.7.75]
  thiI (PSH57_01950): tRNA 4-thiouridine(8) synthase ThiI [K03151; EC 2.8.1.4]
  thiS (PSH57_27155): sulfur carrier protein ThiS [K03154]
